Vitamins and Cofactor Biosynthesis in Actinomyces slackii ATCC 49928
Subsystem of EMBL GEMs Actinomyces slackii ATCC 49928, a genome-scale metabolic model of Actinomyces slackii ATCC 49928. It holds 5 reactions and 3 genes.
The model file names no subsystems; reactions are grouped by the subsystem or pathway that their identifiers have in BiGG, VMH, KEGG or MetaCyc, so a group may be only a fragment of its pathway.

1. Hydroxymethylpyrimidine kinase (CTP)
   4-Amino-5-hydroxymethyl-2-methylpyrimidine + CTP => 4-Amino-2-methyl-5-phosphomethylpyrimidine + CDP + H+  (cytosol)
   Genes: WP_034514772.1

2. Hydroxymethylpyrimidine kinase (UTP)
   4-Amino-5-hydroxymethyl-2-methylpyrimidine + UTP => 4-Amino-2-methyl-5-phosphomethylpyrimidine + H+ + UDP  (cytosol)
   Genes: WP_034514772.1

3. Hydroxymethylpyrimidine kinase (GTP)
   4-Amino-5-hydroxymethyl-2-methylpyrimidine + GTP => 4-Amino-2-methyl-5-phosphomethylpyrimidine + GDP + H+  (cytosol)
   Genes: WP_034514772.1

4. 2C-methyl-D-erythritol 2,4 cyclodiphosphate dehydratase
   2-C-methyl-D-erythritol 2,4-cyclodiphosphate + H+ + Ferredoxin (reduced form 4:2) => 1-hydroxy-2-methyl-2-(E)-butenyl 4-diphosphate + H2O + Ferredoxin (oxidized form 4:2)  (cytosol)
   Genes: WP_026426605.1

5. Phosphopantothenate-cysteine ligase, EC 6.3.2.5
   D-4'-Phosphopantothenate + CTP + L-Cysteine => N-((R)-4-Phosphopantothenoyl)-L-cysteine + CDP + H+ + Phosphate  (cytosol)
   Genes: WP_034515200.1